Coenzyme metabolism > iron-sulfur cluster assembly machinery > mitochondrial ISC system
Triticum aestivum, MapMan bin assignment (PLAZA 5.0)

Identifier: 7.11.2
Parent bin: Coenzyme metabolism > iron-sulfur cluster assembly machinery
Child terms with annotated genes: Coenzyme metabolism > iron-sulfur cluster assembly machinery > mitochondrial ISC system > assembly phase (26); Coenzyme metabolism > iron-sulfur cluster assembly machinery > mitochondrial ISC system > transfer phase (20); Coenzyme metabolism > iron-sulfur cluster assembly machinery > mitochondrial ISC system > export machinery (9)

Coenzyme metabolism > iron-sulfur cluster assembly machinery > mitochondrial ISC system > assembly phase (26):
- LOC123095679 (2Fe-2S ferredoxin)
- LOC123077636 (NADPH:adrenodoxin oxidoreductase, mitochondrial)
- LOC123085328 (LYR motif-containing protein 4)
- LOC123092714 (LYR motif-containing protein 4)
- LOC123121556 (2Fe-2S ferredoxin)
- LOC123098013 (LYR motif-containing protein 4)
- LOC123071018 (frataxin, mitochondrial)
- LOC123078728 (iron-sulfur cluster assembly protein 1)
- LOC123070279 (iron-sulfur cluster assembly protein 1)
- LOC123177012 (iron-sulfur cluster assembly protein 1)
- LOC123099419 (iron-sulfur cluster assembly protein 1)
- TraesCS7A03G0377400
- LOC123181803 (iron-sulfur cluster assembly protein 1)
- LOC123062261 (frataxin, mitochondrial)
- TraesCS5D03G0454100
- LOC123069114 (NADPH:adrenodoxin oxidoreductase, mitochondrial)
- LOC123111738 (cysteine desulfurase, mitochondrial)
- TraesCS1A03G1000900
- LOC123158656 (2Fe-2S ferredoxin)
- TraesCS5B03G0560600
- LOC123061655 (iron-sulfur cluster assembly protein 1)
- TraesCS5A03G0489200
- LOC123060549 (NADPH:adrenodoxin oxidoreductase, mitochondrial)
- LOC123168002 (2Fe-2S ferredoxin)
- LOC123079391 (frataxin, mitochondrial)
- LOC123103771 (2Fe-2S ferredoxin)

Coenzyme metabolism > iron-sulfur cluster assembly machinery > mitochondrial ISC system > transfer phase (20):
LOC100415839 LOC123055396 LOC123104190 LOC123121950 LOC123079238 LOC123166484 LOC123059761 LOC123191777 LOC123091056 LOC123094079 LOC123113549 LOC123070845 LOC123160890 LOC123150551 LOC123086922 LOC123167415 LOC123095943 LOC123087855 LOC123180570 LOC123112439

Coenzyme metabolism > iron-sulfur cluster assembly machinery > mitochondrial ISC system > export machinery (9):
- LOC123043187 (ABC transporter B family member 25, mitochondrial)
- LOC123051079 (ABC transporter B family member 25, mitochondrial)
- LOC123085009 (FAD-linked sulfhydryl oxidase ERV1)
- LOC123085773 (ABC transporter B family member 25, mitochondrial)
- LOC123092231 (ABC transporter B family member 25, mitochondrial)
- LOC123093056 (FAD-linked sulfhydryl oxidase ERV1)
- LOC123097569 (ABC transporter B family member 25, mitochondrial)
- LOC123098338 (FAD-linked sulfhydryl oxidase ERV1)
- LOC123187007 (ABC transporter B family member 25, mitochondrial)
